Organism: Flagellimonas allohymeniacidonis. Proteins placed by automatic annotation (unreviewed entries).

Sub-pathway: pyridoxine 5'-phosphate from D-erythrose 4-phosphate
Step 3 of 5: phosphoserine transaminase (EC 2.6.1.52). Genes: serC (EW142_02610, A0A4V2HSQ6)
  O-phospho-L-serine + 2-oxoglutarate = 3-phosphooxypyruvate + L-glutamate [RHEA:14329]
  4-(phosphooxy)-L-threonine + 2-oxoglutarate = (R)-3-hydroxy-2-oxo-4-phosphooxybutanoate + L-glutamate [RHEA:16573]
Step 5 of 5: pyridoxine 5'-phosphate synthase (EC 2.6.99.2). Genes: pdxJ (EW142_09765, A0A4Q8QFU5)
  3-amino-2-oxopropyl phosphate + 1-deoxy-D-xylulose 5-phosphate = pyridoxine 5'-phosphate + phosphate + 2 H2O + H(+) [RHEA:15265]

Pathway: pyridoxine 5'-phosphate biosynthesis (cofactor biosynthesis) in Flagellimonas allohymeniacidonis.
